EMBL GEMs Mucilaginibacter paludis DSM 18603, a genome-scale metabolic model of Mucilaginibacter paludis DSM 18603: subsystems with one or two reactions
The model file names no subsystems; reactions are grouped by the subsystem or pathway that their identifiers have in BiGG, VMH, KEGG or MetaCyc, so a group may be only a fragment of its pathway.

Urea cycle and metabolism of amino groups
- 4-Aminobutanal + H2O + NADP+ => 4-Aminobutanoate + 2 H+ + NADPH in the cytosol. 4-Aminobutyraldehyde:NAD+ oxidoreductase (EC 1.2.1.3), no gene assigned.

Aromatic Compounds Degradation, B Ketoadipate pathway
- 4-Hydroxybenzoate + H+ + NADPH + O2 => H2O + NADP+ + 3,4-Dihydroxybenzoate in the cytosol. 4 hydroxybenzoate NADPHoxygen oxidoreductase  3 hydroxylating (EC 1.14.13.33), encoded by WP_008504006.1.

Pyruvate Met
- Acetyl phosphate + H2O => Acetate + H+ + Phosphate in the cytosol. Acylphosphatase (2) (EC 3.6.1.7), encoded by WP_040627773.1.

Nucleotides
- DAMP + DATP <=> 2 DADP in the cytosol. Adenylate kinase (d form), encoded by WP_008509452.1.
- ATP + H+ + Sulfate => Adenosine 5'-phosphosulfate + Diphosphate in the cytosol. Sulfate adenylyltransferase (EC 2.7.7.4), encoded by WP_008503779.1 and WP_040626884.1.

IMP Biosynthesis
- 5-amino-1-(5-phospho-D-ribosyl)imidazole + CO2 <=> 5-amino-1-(5-phospho-D-ribosyl)imidazole-4-carboxylate + H+ in the cytosol. Phosphoribosylaminoimidazole carboxylase (EC 4.1.1.21), encoded by WP_008512396.1 and WP_008512398.1.

Glycerolipid metabolism
- D-Glyceraldehyde + H+ + NADPH => Glycerol + NADP+ in the cytosol. Alcohol dehydrogenase  glycerol  NADP (EC 1.1.1.72), encoded by WP_008509693.1 or WP_008510331.1.

Redox Metabolism
- Formaldehyde + H2O + NAD+ => Formate + 2 H+ + NADH in the cytosol. Aldehyde dehydrogenase  formaldehyde  NAD (EC 1.2.1.46), encoded by WP_008509754.1.

Starch metabolism
- 199 H2O + Amylose (n=300 repeat units, alpha-1,4-glc) => 100 D-Glucose + 100 Maltose in the extracellular space. Amylose hydrolysis by alpha-1,4-amylase, encoded by WP_008512507.1.

Phenylalanine, tyrosine and tryptophan biosynthesis
- Chorismate + Ammonium => Anthranilate + H+ + H2O + Pyruvate in the cytosol. Anthranilate synthase 2 (EC 4.1.3.27), encoded by WP_008506413.1 and WP_008506414.1.

Urea cycle/amino group metabolism
- L-Arginine + H2O => Ornithine + Urea in the cytosol. Arginase (EC 3.5.3.1), no gene assigned.

Glycine, serine and threonine metabolism
- Betaine aldehyde + H2O + NAD+ => Glycine betaine + 2 H+ + NADH in the cytosol. Betaine-aldehyde dehydrogenase (EC 1.2.1.8), encoded by WP_008503907.1.
- Glycine + H+ + Lipoylprotein => CO2 + S Aminomethyldihydrolipoylprotein in the cytosol. Glycine-cleavage complex (EC 1.4.4.2), no gene assigned.

Alternate Carbon and Nitrogen source, Amines and Polyamines Metabolism
- Betaine aldehyde + H2O + NADP+ => Glycine betaine + 2 H+ + NADPH in the cytosol. Betaine-aldehyde dehydrogenase (EC 1.2.1.8), encoded by WP_008503907.1.
- H2O + Choline sulfate => Choline + H+ + Sulfate in the cytosol. CHOLINE-SULFATASE-RXN (EC 3.1.6.6), encoded by WP_008510481.1.

Aromatic Compound degradation
- H2O + NAD+ + Benzaldehyde => 2 H+ + NADH + Benzoate in the cytosol. Benzaldehyde dehydrogenase (EC 1.2.1.29), encoded by WP_008512520.1.
- H2O + NAD+ + 4-Hydroxybenzaldehyde => 4-Hydroxybenzoate + 2 H+ + NADH in the cytosol. VNDH 2 (EC 1.2.1.64), encoded by WP_008512520.1.

Other Amino Acid Metabolism
- Choline + NAD+ => Betaine aldehyde + H+ + NADH in the cytosol. Choline dehydrogenase (EC 1.1.1.1), encoded by WP_008504049.1.
- L-Alanine + Reduced glutathione => Cys-Gly + 5 L Glutamyl L alanine in the cytosol. G glutamyltransferase (EC 2.3.2.2), encoded by WP_008508909.1.

Transport, ABC system
- ATP [cytosol] + H2O [cytosol] + Choline sulfate [periplasm] => ADP [cytosol] + H+ [cytosol] + Phosphate [cytosol] + Choline sulfate [cytosol]. Choline sulfate ABC transporter, no gene assigned.

cyanophycin metabolism
- 2 H2O + Cyanophycin (multi-Larginyl-poli [L--aspartic acid]) polimer (n+2) => L-Arginine + L-Aspartate + Cyanophycin (multi-Larginyl-poli [L--aspartic acid]) polimer (n) in the cytosol. Cyanophycinase, encoded by WP_008507809.1.
- L-Arginine + L-Aspartate + 2 ATP + Cyanophycin (multi-Larginyl-poli [L--aspartic acid]) polimer (n) => 2 ADP + 2 H+ + 2 Phosphate + Cyanophycin (multi-Larginyl-poli [L--aspartic acid]) polimer (n+2) in the cytosol. Cyanophycin sinthetase, encoded by WP_008507811.1.

Membrane bioenergetics
- 4 H+ [cytosol] + 0.5 O2 [cytosol] + Menaquinol 7 [cytosol] => H2O [cytosol] + 4 H+ [extracellular space] + Menaquinone 7 [cytosol]. Menauinol oxidase  72 protons, no gene assigned.
- H+ + NADH + Menaquinone 7 => NAD+ + Menaquinol 7 in the cytosol. NADH dehydrogenase  Menaquinone 7  no proton, encoded by WP_008504134.1.

Purine metabolism
- ATP + Deoxyadenosine => ADP + DAMP + H+ in the cytosol. Deoxyadenosine kinase (EC 2.7.1.76), encoded by WP_008510338.1.

Folate biosynthesis
- Dihydroneopterin => Glycolaldehyde + 2 Amino 4 hydroxy 6 hydroxymethyl 7 8 dihydropteridine in the cytosol. Dihydroneopterin aldolase, encoded by WP_008511569.1 or WP_008511781.1.
- Chorismate + Ammonium => 4-amino-4-deoxychorismate + H2O in the cytosol. PABB (EC 2.6.1.85), no gene assigned.

UTP/CTP de novo Synthesis
- (S)-Dihydroorotate + Menaquinone 6 <=> Orotate + Menaquinol 6 in the cytosol. DHORD3 (EC 1.3.3.1), encoded by WP_008509472.1.

Tetrahydrobiopterin
- H+ + NADH + 6,7-Dihydrobiopterin => NAD+ + Tetrahydrobiopterin in the cytosol. 6,7-dihydropteridine reductase (EC 1.5.1.34), encoded by WP_008507644.1.

Polyprenyl Metabolism
- Farnesyl diphosphate + 7 Isopentenyl diphosphate => 7 Diphosphate + All trans Decaprenyl diphosphate in the cytosol. Decaprenyl synthase (EC 2.5.1.91), encoded by WP_008511434.1.
- Isopentenyl diphosphate + All trans Decaprenyl diphosphate => Diphosphate + Undecaprenyl diphosphate in the cytosol. Undecaprenyl-diphosphate synthase, encoded by WP_008511434.1.

Fatty acid activation
- ATP + CoA + Hexadecanoate (n-C16:0) => AMP + Palmitoyl-CoA (n-C16:0CoA) + Diphosphate in the cytosol. Fatty acid  CoA ligase  hexadecanoate (EC 6.2.1.3), encoded by WP_008508908.1 or WP_008511889.1.
- ATP + CoA + Hexadecenoate (n-C16:1) => AMP + Hexadecenoyl-CoA (n-C16:1CoA) + Diphosphate in the cytosol. Fatty acid  CoA ligase  hexadecenoate, encoded by WP_008511889.1.

Fatty acid synthesis
- 3 H+ + Malonyl-[acyl-carrier protein] + 2 NADPH + Octadecanoyl-ACP (n-C18:0ACP) => Acyl carrier protein + CO2 + H2O + 2 NADP+ + Eicosanoyl-ACP (n-C20:0) in the cytosol. Fatty acid biosynthesis (n-C20:0), no gene assigned.

Methane metabolism
- Formate + NAD+ => CO2 + NADH in the cytosol. Formate dehydrogenase (EC 1.2.1.2), encoded by WP_008504089.1 and WP_008504090.1.

Energy Metabolism
- 2 Fe3+ [extracellular space] + Ubiquinol [cytosol] => 2 Fe2+ [extracellular space] + 2 H+ [extracellular space] + Ubiquinone [cytosol]. Quinon:iron(III) oxidoreductase, no gene assigned.

Putative Transporters
- D-Galactarate [extracellular space] + H+ [extracellular space] <=> D-Galactarate [cytosol] + H+ [cytosol]. D-galactarte transport via proton symport, reversible, no gene assigned.
- D-Glucarate [extracellular space] + H+ [extracellular space] <=> D-Glucarate [cytosol] + H+ [cytosol]. D-glucarate transport via proton symport, reversible, no gene assigned.

One carbon pool by folate
- 5,6,7,8-Tetrahydrofolate + S Aminomethyldihydrolipoylprotein => 5,10-Methylenetetrahydrofolate + Ammonium + Dihydrolipolprotein in the cytosol. Glycine cleavage complex (EC 2.1.2.10), encoded by WP_008507485.1 or (WP_008507485.1 and WP_008509041.1).

Glucan Metabolism
- 3 H2O + Beta-1,3/1,4-glucan (Barley, n=4, Glc beta1->3,4 Glc) => 4 D-Glucose in the cytosol. Glucan hydrolysis by beta-1,4- and beta-1,3 glucosidase, encoded by WP_008505882.1 or WP_008508048.1 or WP_008510463.1.
- 5 H2O + Beta-1,3/1,4-glucan (Barley, n=6, Glc beta1->3,4 Glc) => 6 D-Glucose in the cytosol. Glucan hydrolysis by beta-1,4- and beta-1,3 glucosidase, encoded by WP_008505882.1 or WP_008508048.1 or WP_008510463.1.

Glycogen Metabolism
- 1124 H2O + Glycogen (n=1500 repeat units) (glc alpha 1,4/6 glc) => 750 D-Glucose + 375 Maltose in the extracellular space. Glycogen hydrolysis by samylases, encoded by WP_008512507.1.

Glyoxylate and dicarboxylate metabolism
- Glycolate + O2 => Glyoxylate + Hydrogen peroxide in the cytosol. Glycolate oxidase (EC 1.1.3.15), encoded by WP_008511782.1.

Calvin cycle/Pentose phosphate pathway
- (R)-S-Lactoylglutathione <=> Reduced glutathione + Methylglyoxal in the cytosol. Glyoxalase I; Ni-dependent (EC 4.4.1.5), encoded by WP_008508112.1.

Glutathione metabolism
- 2 Reduced glutathione + Hydrogen peroxide => Oxidized glutathione + 2 H2O in the cytosol. Glutathione peridoxase (EC 1.11.1.9), encoded by WP_008508137.1 or WP_008511306.1.
- ATP + 2 H2O + 5-Oxoproline => ADP + L-Glutamate + H+ + Phosphate in the cytosol. 5-Oxoproline amidohydrolase (ATP-hydrolysing) (ir) (EC 3.5.2.9), no gene assigned.

Respiratory chain
- D-Lactate + Menaquinone 6 => Pyruvate + Menaquinol 6 in the cytosol. LDH D1, encoded by WP_008510790.1.

Laminarine Metabolism
- H2O + Laminaribiose => 2 D-Glucose in the cytosol. Laminaribiase, encoded by WP_008505882.1 or WP_008510463.1.
- 14 H2O + Laminarin (n=30 repeat units, beta -1,3 glc) => 15 Laminaribiose in the extracellular space. Laminarinase (extracellular), encoded by WP_008508048.1.

Inositol phosphate metabolism
- D-Glucose 6-phosphate => 1D-myo-Inositol 1-phosphate in the cytosol. Myo Inositol 1 phosphate synthase (EC 5.5.1.4), encoded by WP_008511837.1.

1 2 Propanediol Catabolism
- CoA + NAD+ + Propanal <=> H+ + NADH + Propanoyl-CoA in the cytosol. Methylmalonate-semialdehyde dehydrogenase (propanol) (EC 1.2.1.87), encoded by WP_008512190.1.

Inositol Metabolism
- CoA + Malonate semialdehyde + NAD+ => Acetyl-CoA + CO2 + NADH in the cytosol. Methylmalonate-semialdehyde dehydrogenase (malonic semialdehyde) (EC 1.2.1.27), encoded by WP_008512190.1.

Other
- H+ + Ammonia <=> Ammonium in the cytosol. Ammomnium proton dissociation, spontaneous (no gene).

Biomass and maintenance functions
- ATP + H2O => ADP + H+ + Phosphate in the cytosol. Nucleoside-triphosphatase (ATP) (EC 3.6.4.9), encoded by WP_008507496.1 or WP_008507768.1 or WP_008509377.1 or WP_008511747.1.
- ATP + H2O => ADP + H+ + Phosphate in the cytosol. ATP maintenance requirement (EC 3.6.1.15, 3.6.1.3, 3.6.1.5), spontaneous (no gene).

Nitrite metabolism
- Nitrate + Reduced thioredoxin => H2O + Nitrite + Oxidized thioredoxin in the cytosol. NTRARz, encoded by WP_008508423.1.

Arabinogalactan biosynthesis
- DTDP-L-rhamnose + Undecaprenyl diphospho N-acetyl-glucosamine => DTDP + H+ + Rhamanosyl-N-acetylglucosamyl-undecaprenyl diphosphate in the cytosol. Rhamnosyltransferase (LPS O16 antigen biosynthesis), encoded by WP_008510380.1.

Photorespiration/Glyoxylate Degredation
- H+ + Oxalate => CO2 + Formate in the cytosol. Oxalate decarboxylase (EC 4.1.1.2), encoded by WP_008504480.1 or WP_008511635.1.

Aromatic Acid Breakdown
- Phenylacetic acid [extracellular space] <=> Phenylacetic acid [periplasm]. Phenylacetic acid transport via outer membrane porin, encoded by WP_008509035.1.

Gluconeogenesis
- H+ + Pyruvate + Lipoamide => CO2 + S-Acetyldihydrolipoamide in the cytosol. Pyruvate dehydrogenase (lipoamide) (EC 1.2.4.1), encoded by WP_008509379.1.
- CoA + S-Acetyldihydrolipoamide <=> Acetyl-CoA + Dihydrolipoamide in the cytosol. Pyruvate dehydrogenase (dihydrolipoamide) reversible (EC 2.3.1.12), no gene assigned.

Homogentisate Pathway
- O2 + L-Phenylalanine + Tetrahydrobiopterin => H2O + L-Tyrosine + 6,7-Dihydrobiopterin in the cytosol. L-Phenylalanine,tetrahydrobiopterin:oxygen oxidoreductase (4-hydroxylating) Phenylalanine, tyrosine and tryptophan biosynthesis EC:1.14.16.1, encoded by WP_008509170.1.

Respiration
- ATP + Diphosphate => ADP + Inorganic triphosphate in the cytosol. Polyphosphate kinase, encoded by WP_008511788.1 or WP_008511811.1.
- ATP + Phosphate => ADP + Diphosphate in the cytosol. Polyphosphate kinase, encoded by WP_008511788.1 or WP_008511811.1.

Vitamin B6 metabolism
- O2 + Pyridoxine => Hydrogen peroxide + Pyridoxal in the cytosol. Pyridoxine oxidase (EC 1.4.3.5), encoded by WP_008510635.1.

Pyridoxine Metabolism
- 2 Hydrogen peroxide + Pyridoxamine => 2 H2O + Ammonium + 0.5 O2 + Pyridoxal in the cytosol. Pyridoxal oxidase (EC 1.4.3.5), encoded by WP_008510635.1.

Alternate Carbon source
- H2O + Raffinose => D-Fructose + Melibiose in the periplasm. Raffinose hydrolase (EC 3.2.1.26), no gene assigned.

Fructose and mannose metabolism
- H+ [extracellular space] + L-Rhamnose [extracellular space] => H+ [cytosol] + L-Rhamnose [cytosol]. L-rhamnose transport via proton symport, encoded by WP_008503772.1.

Glycogen and sucrose metabolism
- D-Fructose 6-phosphate + UDPglucose => H+ + Sucrose 6-phosphate + UDP in the cytosol. Sucrose phosphate synthase (EC 2.4.1.14), encoded by WP_008505693.1.

Lipopolysaccharide biosynthesis
- DTDP-L-rhamnose + NADP+ <=> DTDP-4-dehydro-6-deoxy-L-mannose + H+ + NADPH in the cytosol. DTDP-4-dehydrorhamnose reductase (EC 1.1.1.133), encoded by WP_008505709.1.

Cofactor and Prosthetic Group Metabolism
- Hydrogen peroxide + Reduced thioredoxin => 2 H2O + Oxidized thioredoxin in the cytosol. Hydrogen peroxide reductase (thioredoxin) (EC 1.11.1.16), encoded by (WP_008503834.1 and WP_008509323.1) or (WP_008504645.1 and WP_008508423.1) or (WP_008504874.1 and WP_008508423.1) or (WP_008505661.1 and WP_008509323.1).

Thiamine metabolism
- H2O + Thiamin => 4-Amino-5-hydroxymethyl-2-methylpyrimidine + 4-Methyl-5-(2-hydroxyethyl)-thiazole + H+ in the cytosol. Thiaminase (EC 3.5.99.2), encoded by WP_008511903.1.

UREA CYCLE
- 2 H+ + H2O + Urea => CO2 + 2 Ammonium in the cytosol. Urease (EC 3.5.1.5), encoded by WP_008512227.1 and WP_008512230.1 and WP_008512235.1.